NAD(+) biosynthesis in Burkholderia puraquae

Class: Cofactor biosynthesis. Proteins placed by automatic annotation (unreviewed entries).

Sub-pathway: iminoaspartate from L-aspartate (dehydrogenase route)
Step 1 of 1: aspartate dehydrogenase (EC 1.4.1.21). Genes: nadX (B7G54_00490, A0A1X1PN90)
  L-aspartate + NADP(+) + H2O = oxaloacetate + NH4(+) + NADPH + H(+) [RHEA:11784]
  L-aspartate + NAD(+) + H2O = oxaloacetate + NH4(+) + NADH + H(+) [RHEA:11788]

Sub-pathway: iminoaspartate from L-aspartate (oxidase route)
Step 1 of 1: L-aspartate oxidase (EC 1.4.3.16). Genes: B7G54_22610 (A0A1X1PDR3)
  L-aspartate + O2 = iminosuccinate + H2O2 [RHEA:25876]

Sub-pathway: nicotinate D-ribonucleotide from nicotinate
Step 1 of 1: nicotinate phosphoribosyltransferase (EC 6.3.4.21). Genes: B7G54_17870 (A0A1X1PG45), pncB (B7G54_15195, A0A1X1PHU9)
  5-phospho-alpha-D-ribose 1-diphosphate + nicotinate + ATP + H2O = nicotinate beta-D-ribonucleotide + ADP + phosphate + diphosphate [RHEA:36163]

Sub-pathway: quinolinate from L-kynurenine
Step 2 of 3: kynureninase (EC 3.7.1.3). Genes: kynU (B7G54_22220, A0A1X1PCV9)
  3-hydroxy-L-kynurenine + H2O = 3-hydroxyanthranilate + L-alanine + H(+) [RHEA:25143]
  L-kynurenine + H2O = anthranilate + L-alanine + H(+) [RHEA:16813]

Sub-pathway: quinolinate from iminoaspartate
Step 1 of 1: quinolinate synthase (EC 2.5.1.72). Genes: nadA (B7G54_22600, A0A1X1PCX4)
  iminosuccinate + dihydroxyacetone phosphate = quinolinate + phosphate + 2 H2O + H(+) [RHEA:25888]

Sub-pathway: nicotinate D-ribonucleotide from quinolinate
Step 1 of 1: nicotinate-nucleotide diphosphorylase (carboxylating) (EC 2.4.2.19). Genes: B7G54_22605 (A0A1X1PD23)
  nicotinate beta-D-ribonucleotide + CO2 + diphosphate = quinolinate + 5-phospho-alpha-D-ribose 1-diphosphate + 2 H(+) [RHEA:12733]

Sub-pathway: deamido-NAD(+) from nicotinate D-ribonucleotide
Step 1 of 1: nicotinate-nucleotide adenylyltransferase (EC 2.7.7.18). Genes: nadD (B7G54_28110, A0A1X1PA26)
  nicotinate beta-D-ribonucleotide + ATP + H(+) = deamido-NAD(+) + diphosphate [RHEA:22860]

Sub-pathway: NAD(+) from deamido-NAD(+) (L-Gln route)
Step 1 of 1: NAD(+) synthase (glutamine-hydrolyzing) (EC 6.3.5.1). Genes: nadE (B7G54_23080, A0A1X1PD60)
  deamido-NAD(+) + L-glutamine + ATP + H2O = L-glutamate + AMP + diphosphate + NAD(+) + H(+) [RHEA:24384]

Sub-pathway: NAD(+) from deamido-NAD(+) (ammonia route)
Step 1 of 1: NAD(+) synthase (EC 6.3.1.5). Genes: nadE (B7G54_30905, A0A1X1P8P8)
  deamido-NAD(+) + NH4(+) + ATP = AMP + diphosphate + NAD(+) + H(+) [RHEA:21188]
